Cellular respiration > oxidative phosphorylation > cytochrome c reductase complex
Arabidopsis thaliana, MapMan bin assignment (PLAZA 5.0)

Identifier: 2.4.3
Parent bin: Cellular respiration > oxidative phosphorylation
Child terms with annotated genes: Cellular respiration > oxidative phosphorylation > cytochrome c reductase complex > component cytochrome b (2); Cellular respiration > oxidative phosphorylation > cytochrome c reductase complex > component cytochrome c1 (2); Cellular respiration > oxidative phosphorylation > cytochrome c reductase complex > peptidase component MPP heterodimer (3); Cellular respiration > oxidative phosphorylation > cytochrome c reductase complex > Rieske iron-sulphur component UCR1 (2); Cellular respiration > oxidative phosphorylation > cytochrome c reductase complex > component QCR6 (2); Cellular respiration > oxidative phosphorylation > cytochrome c reductase complex > component QCR7 (2); Cellular respiration > oxidative phosphorylation > cytochrome c reductase complex > component QCR8 (2); Cellular respiration > oxidative phosphorylation > cytochrome c reductase complex > component QCR9 (1); Cellular respiration > oxidative phosphorylation > cytochrome c reductase complex > component QCR10 (1)

Cellular respiration > oxidative phosphorylation > cytochrome c reductase complex > component cytochrome b (2):
- AT2G07727 (cytochrome b)
- ATMG00220

Cellular respiration > oxidative phosphorylation > cytochrome c reductase complex > component cytochrome c1 (2):
AT3G27240 AT5G40810

Cellular respiration > oxidative phosphorylation > cytochrome c reductase complex > peptidase component MPP heterodimer (3):
MPPalpha, MPPBETA, AT1G51980

Cellular respiration > oxidative phosphorylation > cytochrome c reductase complex > Rieske iron-sulphur component UCR1 (2):
AT5G13430, AT5G13440

Cellular respiration > oxidative phosphorylation > cytochrome c reductase complex > component QCR6 (2):
- AT1G15120 (Ubiquinol-cytochrome C reductase hinge protein)
- AT2G01090 (Ubiquinol-cytochrome C reductase hinge protein)

Cellular respiration > oxidative phosphorylation > cytochrome c reductase complex > component QCR7 (2):
- AT4G32470 (Cytochrome bd ubiquinol oxidase, 14kDa subunit)
- AT5G25450 (Cytochrome bd ubiquinol oxidase, 14kDa subunit)

Cellular respiration > oxidative phosphorylation > cytochrome c reductase complex > component QCR8 (2):
AT3G10860, AT5G05370

Cellular respiration > oxidative phosphorylation > cytochrome c reductase complex > component QCR9 (1):
- AT3G52730 (ubiquinol-cytochrome C reductase UQCRX/QCR9-like family protein)

Cellular respiration > oxidative phosphorylation > cytochrome c reductase complex > component QCR10 (1):
AT2G40765
